Pyridoxal phosphate biosynthesis in Hyperthermus butylicus DSM 5456

Genome GCF_000015145.1 (Crenarchaeota); 3 of 8 orthologous groups present.

- PdxB, 4-phosphoerythronate dehydrogenase (COG1052; EC 1.1.1.290): HBUT_RS04525 (WP_267195219.1, 287 aa)
- SNZ1, Pyridoxal 5'-phosphate synthase subunit PdxS (COG0214; EC 4.3.3.6): HBUT_RS05390 (WP_011822194.1, 335 aa)
- SNZ2, Pyridoxal 5'-phosphate synthase subunit PdxT (glutamine amidotransferase) (COG0311; EC 4.3.3.6): HBUT_RS05395 (WP_011822195.1, 202 aa)
Not found in this genome: dxs (COG1154), pdxA (COG1995), pdxJ (COG0854), pdxK (COG2240), pdxH (COG0259)
